Glycerophospholipid metabolism - Bacillus smithii
KEGG pathway bsm00564
Organism: Bacillus smithii (Prokaryotes > Bacteria > Bacilli > Bacillus)
Derived from the reference map by orthology, which does not show that the pathway is active here.
Class: Metabolism > Lipid metabolism

## Reactions
Phosphatidate => CDP-diacylglycerol. CTP + Phosphatidate <=> Diphosphate + CDP-diacylglycerol (R01799, EC 2.7.7.41). Catalysed by phosphatidate cytidylyltransferase: BSM4216_1615.
1,2-Diacyl-sn-glycerol => Phosphatidate. ATP + 1,2-Diacyl-sn-glycerol <=> ADP + Phosphatidate (R02240, EC 2.7.1.107). Catalysed by diacylglycerol kinase (ATP): BSM4216_3395.
sn-Glycero-3-phosphocholine => sn-Glycerol 3-phosphate + Choline. sn-Glycero-3-phosphocholine + H2O <=> Choline + sn-Glycerol 3-phosphate (R01030, EC 3.1.4.46). Catalysed by glycerophosphoryl diester phosphodiesterase: BSM4216_2498.
sn-Glycerol 3-phosphate <=> Glycerone phosphate. sn-Glycerol 3-phosphate + NAD+ <=> Glycerone phosphate + NADH + H+ (R00842, EC 1.1.1.94). Catalysed by glycerol-3-phosphate dehydrogenase (NAD(P)+): BSM4216_2353.
1-Acyl-sn-glycerol 3-phosphate => Phosphatidate. Phosphatidate + CoA <=> 1-Acyl-sn-glycerol 3-phosphate + Acyl-CoA (R02241, EC 2.3.1.51). Catalysed by 1-acyl-sn-glycerol-3-phosphate acyltransferase: BSM4216_0327, BSM4216_2362.
Heptaprenylglycerol => Diacetylheptaprenylglycerol. Heptaprenylglycerol + 2 Acetyl-CoA <=> Diacetylheptaprenylglycerol + 2 CoA (R12701, EC 2.3.1.-). Catalysed by heptaprenylglycerol acetyltransferase: BSM4216_0556.
sn-Glycerol 3-phosphate <=> Glycerone phosphate. sn-Glycerol 3-phosphate + NADP+ <=> Glycerone phosphate + NADPH + H+ (R00844, EC 1.1.1.94). Catalysed by glycerol-3-phosphate dehydrogenase (NAD(P)+): BSM4216_2353.
sn-Glycerol 3-phosphate <=> Glycerone phosphate. sn-Glycerol 3-phosphate + FAD <=> Glycerone phosphate + FADH2 (R00848, EC 1.1.5.3). Catalysed by glycerol-3-phosphate dehydrogenase: BSM4216_0415.
sn-Glycerol 3-phosphate => 1-Acyl-sn-glycerol 3-phosphate. Acyl phosphate + sn-Glycerol 3-phosphate <=> 1-Acyl-sn-glycerol 3-phosphate + Orthophosphate (R12241, EC 2.3.1.275). Catalysed by acyl phosphate:glycerol-3-phosphate acyltransferase: BSM4216_1936.
Ethanolamine <=> Acetaldehyde. Ethanolamine <=> Acetaldehyde + Ammonia (R00749, EC 4.3.1.7). Catalysed by ethanolamine ammonia-lyase large subunit: BSM4216_2382; ethanolamine ammonia-lyase small subunit: BSM4216_2381; ethanolamine utilization protein EutA: BSM4216_2383.
sn-Glycero-3-phosphoethanolamine => Ethanolamine + sn-Glycerol 3-phosphate. sn-Glycero-3-phosphoethanolamine + H2O <=> Ethanolamine + sn-Glycerol 3-phosphate (R01470, EC 3.1.4.46). Catalysed by glycerophosphoryl diester phosphodiesterase: BSM4216_2498.
CDP-diacylglycerol => Phosphatidylglycerophosphate. CDP-diacylglycerol + sn-Glycerol 3-phosphate <=> CMP + Phosphatidylglycerophosphate (R01801, EC 2.7.8.5). Catalysed by CDP-diacylglycerol---glycerol-3-phosphate 3-phosphatidyltransferase: BSM4216_2049.
Phosphatidylglycerophosphate => Phosphatidylglycerol. Phosphatidylglycerophosphate + H2O <=> Phosphatidylglycerol + Orthophosphate (R02029, EC 3.1.3.27). Catalysed by phosphatidylglycerophosphatase: BSM4216_2655.
Phosphatidylglycerol => Cardiolipin. 2 Phosphatidylglycerol <=> Cardiolipin + Glycerol (R07390, EC 2.7.8.-). Catalysed by cardiolipin synthase A/B: BSM4216_3534, BSM4216_3708.

## Other genes on the map
BSM4216_2964: Monoglyceride lipase [K01048; EC 3.1.1.5]
